# Inositol phosphate metabolism - Legionella hackeliae
KEGG pathway lha00562
Organism: Legionella hackeliae (Prokaryotes > Bacteria > other Gammaproteobacteria > Legionella)
Derived from the reference map by orthology, which does not show that the pathway is active here.
Class: Metabolism > Carbohydrate metabolism

Reactions
- 1D-myo-Inositol 3-phosphate => myo-Inositol. 1D-myo-Inositol 3-phosphate + H2O <=> myo-Inositol + Orthophosphate (R01187, EC 3.1.3.25). Catalysed by myo-inositol-1(or 4)-monophosphatase: suhB (LHA_2205).
- Inositol 1-phosphate => myo-Inositol. Inositol 1-phosphate + H2O <=> myo-Inositol + Orthophosphate (R01185, EC 3.1.3.25). Catalysed by myo-inositol-1(or 4)-monophosphatase: suhB.
- myo-Inositol <=> 2,4,6/3,5-Pentahydroxycyclohexanone. myo-Inositol + NAD+ <=> 2,4,6/3,5-Pentahydroxycyclohexanone + NADH + H+ (R01183, EC 1.1.1.18). Catalysed by myo-inositol 2-dehydrogenase / D-chiro-inositol 1-dehydrogenase: yrbE (LHA_0078).
- 2,4,6/3,5-Pentahydroxycyclohexanone <=> 3D-3,5/4-Trihydroxycyclohexane-1,2-dione. 2,4,6/3,5-Pentahydroxycyclohexanone <=> 3D-3,5/4-Trihydroxycyclohexane-1,2-dione + H2O (R02782, EC 4.2.1.44). Catalysed by inosose dehydratase: iolE (LHA_0081).
- 3D-3,5/4-Trihydroxycyclohexane-1,2-dione => 5-Deoxy-D-glucuronate. 3D-3,5/4-Trihydroxycyclohexane-1,2-dione + H2O <=> 5-Deoxy-D-glucuronate (R08603, EC 3.7.1.22). Catalysed by 3D-(3,5/4)-trihydroxycyclohexane-1,2-dione acylhydrolase (decyclizing): iolD (LHA_0080).
- 2-Deoxy-5-keto-D-gluconic acid => 2-Deoxy-5-keto-D-gluconic acid 6-phosphate. 2-Deoxy-5-keto-D-gluconic acid + ATP <=> 2-Deoxy-5-keto-D-gluconic acid 6-phosphate + ADP (R05661, EC 2.7.1.92). Catalysed by 5-dehydro-2-deoxygluconokinase: iolCB (LHA_0079).
- 3-Oxopropanoate => Acetyl-CoA. 3-Oxopropanoate + CoA + NAD+ <=> Acetyl-CoA + CO2 + NADH + H+ (R00705, EC 1.2.1.18, 1.2.1.27). Catalysed by malonate-semialdehyde dehydrogenase (acetylating) / methylmalonate-semialdehyde dehydrogenase: iolA (LHA_0281).
- 3-Oxopropanoate => Acetyl-CoA. 3-Oxopropanoate + CoA + NADP+ <=> Acetyl-CoA + CO2 + NADPH + H+ (R00706, EC 1.2.1.18). Catalysed by malonate-semialdehyde dehydrogenase (acetylating) / methylmalonate-semialdehyde dehydrogenase: iolA.
- Glycerone phosphate => D-Glyceraldehyde 3-phosphate. D-Glyceraldehyde 3-phosphate <=> Glycerone phosphate (R01015, EC 5.3.1.1). Catalysed by triosephosphate isomerase (TIM): tpi (LHA_2996).
- myo-Inositol 4-phosphate => myo-Inositol. myo-Inositol 4-phosphate + H2O <=> myo-Inositol + Orthophosphate (R01186, EC 3.1.3.25). Catalysed by myo-inositol-1(or 4)-monophosphatase: suhB.
- 1D-chiro-Inositol <=> 1-Keto-D-chiro-inositol. 1D-chiro-Inositol + NAD+ <=> 1-Keto-D-chiro-inositol + NADH + H+ (R09951, EC 1.1.1.369). Catalysed by myo-inositol 2-dehydrogenase / D-chiro-inositol 1-dehydrogenase: yrbE.
